Organism: Schrenkiella parvula
Source: MapMan bin assignment (PLAZA 5.0)

Genes assigned to this bin (1):
- Sp3g16990

MapMan bin: Protein translocation > chloroplast > inner envelope TIC translocation system > redox regulon complex > component Tic62
Identifier: 23.1.3.5.3
Parent bin: Protein translocation > chloroplast > inner envelope TIC translocation system > redox regulon complex
